Pathway: Taurine and hypotaurine metabolism - Neobacillus thermocopriae
KEGG pathway ntm00430
Organism: Neobacillus thermocopriae (Prokaryotes > Bacteria > Bacilli > Neobacillus)
Projected from a reference pathway through KEGG orthologs, so not all of it need apply to this organism.
Class: Metabolism > Metabolism of other amino acids

[Phosphate acetyltransferase-acetate kinase pathway, acetyl-CoA => acetate (module M00579, complete in this genome)]
1. Acetyl-CoA <=> Acetyl phosphate. Acetyl-CoA + Orthophosphate <=> CoA + Acetyl phosphate (R00230, EC 2.3.1.8). Catalysed by phosphate acetyltransferase: pta (BTDUT50_02210).
2. Acetyl phosphate <=> Acetate. ATP + Acetate <=> ADP + Acetyl phosphate (R00315, EC 2.7.2.1). Catalysed by acetate kinase: BTDUT50_13270.

[Further reactions]
- L-Glutamate => 2-Oxoglutarate. L-Glutamate + NAD+ + H2O <=> 2-Oxoglutarate + Ammonia + NADH + H+ (R00243, EC 1.4.1.2). Catalysed by glutamate dehydrogenase: BTDUT50_10565, BTDUT50_14310.
- L-Alanine <=> Pyruvate. L-Alanine + NAD+ + H2O <=> Pyruvate + Ammonia + NADH + H+ (R00396, EC 1.4.1.1). Catalysed by alanine dehydrogenase: ald (BTDUT50_02050).

[Modules complete in this genome]
- Phosphate acetyltransferase-acetate kinase pathway, acetyl-CoA => acetate (M00579)
